Organism: Corchorus capsularis
Source: CcapsularisCyc enzyme list, placed on PMN pathways by enzyme name (computationally predicted pathway/genome database)

Reaction steps:
1. ATP + UTP + L-glutamine + H2O => 2 H+ + ADP + phosphate + CTP + L-glutamate (EC 6.3.4.2)
   enzyme: CTP synthetase, encoded by CCACVL1_10620, CCACVL1_22160, CCACVL1_19758, CCACVL1_10621, CCACVL1_23593
2. 2 H2O + CTP => 2 H+ + 2 phosphate + CMP (EC 3.6.1.5)
   no enzyme is linked to this step in the database
3. 2 H2O + UTP => 2 H+ + 2 phosphate + UMP (EC 3.6.1.5)
   no enzyme is linked to this step in the database

Genes (5): CCACVL1_10620, CCACVL1_22160, CCACVL1_19758, CCACVL1_10621, CCACVL1_23593

The pathway described above is: UTP and CTP dephosphorylation II

Identifier: PWY-7177
Synonyms: pyrimidine nucleotides dephosphorylation
Pathway class: UTP and CTP Dephosphorylation
Evidence in the reference record: computational

Summary (from the reference record of this pathway):
The key enzyme of this pathway is apyrase (EC 3.6.1.5, apyrase). Apyrases are active against both di- and triphosphate nucleotides (NDPs and NTPs) and hydrolyze NTPs to nucleotide monophosphates (NMPs) in two distinct successive phosphate-releasing steps, with NDPs as intermediates. They are widely distributed in eukaryotic cells from yeast [PMID 10409709] to mammals [PMID 9556635], but similar enzymes have also been reported in bacteria [PMID 15576788]. They differ from ATPases, which specifically hydrolyze ATP, by hydrolyzing both ATP and ADP (although the relative rates of ATP and ADP hydrolysis differ depending on the species) [PMID 8611638]. Apyrases can be divided into ecto-apyrases, in which the catalytic domain is outside the cell [PMID 7721538], and endo-apyrases, with the catalytic site inside the cell [PMID 8611638]. Ecto-apyrases participate in neurotransmission, blood platelet aggregation, and pressure regulation. Endo-apyrases are involved in protein glycosylation and sugar level control and in regulation of membrane integrity. Apyrases are well studied in lower [PMID 8703025, 10409709, 12686557] and higher eukaryotes [PMID 9364474, 11985621, 15122917, 16752921], and less so in plants [PMID 8579614, 17434987]. They appear to be absent from bacteria and archaea. Apyrases are involved in many functions, and the pathway may be utilized in different capacities depending on specific cases. One case that has been studied involves protein and lipid glycosylation within the Golgi apparatus. NDP-sugars are synthesized in the cytosol and translocated into the Golgi lumen via specific membrane carriers. After transfer of sugar residues to proteins and lipids by galactosyltransferases, the resulting NDPs is likely hydrolyzed by the apyrases to NMPs. In this way, the NDPs, which are highly inhibitory to galactosyltransferases, do not accumulate in the lumen of the Golgi apparatus. The NMPs then exit the Golgi lumen by exchange with new cytosolic NDP-sugars via an anti-porter [PMID 9204706, 10409709].
